16bestgem Desmarestia herbacea MALE: sucrose degradation V (sucrose alpha-glucosidase)
Organism: Desmarestia herbacea
4 reactions and 21 genes.

reaction | equation | compartment | EC | gene rule | PMID
3.2.1.48-RXN: R06088 | sucrose + H2O -> β-D-fructofuranose + D-glucopyranose | cytosol | - | (D_herbacea_M_contig162_3480_1 and D_herbacea_M_contig539_12464_1) or (D_herbacea_M_contig865_15465_1) | -
RXN-8631: D-Fructose 1-phosphate D-glyceraldehyde-3-phosphate-lyase | β-D-fructofuranose 1-phosphate <-> glycerone phosphate + D-glyceraldehyde | cytosol | - | (D_herbacea_M_contig3_8034_1) or (D_herbacea_M_contig5_11808_1) or (D_herbacea_M_contig26_7004_1) or (D_herbacea_M_contig36_9353_1) or (D_herbacea_M_contig117_1361_1) or (D_herbacea_M_contig344_9082_1) or (D_herbacea_M_contig55_12667_1) or (D_herbacea_M_contig269_7258_1) or (D_herbacea_M_contig44_10919_1) or (D_herbacea_M_contig88_15546_1 and D_herbacea_M_contig344_9082_1) or (D_herbacea_M_contig44_10919_1 and D_herbacea_M_contig55_12667_1) or (D_herbacea_M_contig8_14944_1) or (D_herbacea_M_contig31_8394_1) | -
TRIOSEPISOMERIZATION-RXN: D-Glyceraldehyde-3-phosphate ketol-isomerase | D-glyceraldehyde 3-phosphate <-> glycerone phosphate | cytosol | - | (D_herbacea_M_contig162_3496_1) or (D_herbacea_M_contig38_9726_1) or (D_herbacea_M_contig172_3921_1) or (D_herbacea_M_contig182_4310_1) or (D_herbacea_M_contig162_3496_1 and D_herbacea_M_contig182_4310_1) or (D_herbacea_M_contig268_7239_1) | -
TRIOKINASE-RXN: ATP:D-glyceraldehyde 3-phosphotransferase | D-glyceraldehyde + ATP -> H+ + D-glyceraldehyde 3-phosphate + ADP | cytosol | - | D_herbacea_M_contig258_6879_1 | -

Genes: D_herbacea_M_contig162_3480_1, D_herbacea_M_contig539_12464_1, D_herbacea_M_contig865_15465_1, D_herbacea_M_contig3_8034_1, D_herbacea_M_contig5_11808_1, D_herbacea_M_contig26_7004_1, D_herbacea_M_contig36_9353_1, D_herbacea_M_contig117_1361_1, D_herbacea_M_contig344_9082_1, D_herbacea_M_contig55_12667_1, D_herbacea_M_contig269_7258_1, D_herbacea_M_contig44_10919_1, D_herbacea_M_contig88_15546_1, D_herbacea_M_contig8_14944_1, D_herbacea_M_contig31_8394_1, D_herbacea_M_contig258_6879_1, D_herbacea_M_contig162_3496_1, D_herbacea_M_contig38_9726_1, D_herbacea_M_contig172_3921_1, D_herbacea_M_contig182_4310_1, D_herbacea_M_contig268_7239_1